L-cysteine biosynthesis in Massilia eurypsychrophila

Class: Amino-acid biosynthesis. Proteins placed by automatic annotation (unreviewed entries).

Sub-pathway: L-cysteine from L-serine
Step 2 of 2: cysteine synthase (EC 2.5.1.47). Genes: CR105_13070 (A0A2G8TFK7), cysK (CR105_04280, A0A2G8TJT4)
  O-acetyl-L-serine + hydrogen sulfide = L-cysteine + acetate [RHEA:14829]
